7-cyano-7-deazaguanine biosynthesis in Candidatus Manganitrophus noduliformans

Class: Purine metabolism. Proteins placed by automatic annotation (unreviewed entries).

Member: 6-carboxytetrahydropterin synthase (EC 4.1.2.50). Genes: MNODULE_13330 (A0A7X6IBJ8)
  7,8-dihydroneopterin 3'-triphosphate + H2O = 6-carboxy-5,6,7,8-tetrahydropterin + triphosphate + acetaldehyde + 2 H(+) [RHEA:27966]
Member: 7-carboxy-7-deazaguanine synthase (EC 4.3.99.3). Genes: queE (MNODULE_03175, A0A7X6DM37)
  6-carboxy-5,6,7,8-tetrahydropterin + H(+) = 7-carboxy-7-carbaguanine + NH4(+) [RHEA:27974]
